Organism: Rhodinocichla rosea. Proteins placed by automatic annotation (unreviewed entries).

Member: small monomeric GTPase (EC 3.6.5.2). Genes: Rab40c (RHOROS_R11312, A0A7K8RYN2)
  GTP + H2O = GDP + phosphate + H(+) [RHEA:19669]
Member: non-specific serine/threonine protein kinase (EC 2.7.11.1). Genes: Dcaf1 (RHOROS_R00079, A0A7K8RCC0)
  L-threonyl-[protein] + ATP = O-phospho-L-threonyl-[protein] + ADP + H(+) [RHEA:46608]
  L-seryl-[protein] + ATP = O-phospho-L-seryl-[protein] + ADP + H(+) [RHEA:17989]
Other members. Genes: Asb14 (RHOROS_R07518, A0A7K8RAD3), Cish (RHOROS_R00078, A0A7K8RAI8), Cul1 (RHOROS_R04567, A0A7K8RBH4), Prkn (RHOROS_R04723, A0A7K8RCC4), Socs5 (RHOROS_R03547, A0A7K8RDR3), Klhl25 (RHOROS_R00252, A0A7K8RE29), Fbxo32 (RHOROS_R09621, A0A7K8RF55), Trip12 (RHOROS_R07734, A0A7K8RFE2), Klhl15 (RHOROS_R11169, A0A7K8RFE4), Traf6 (RHOROS_R12269, A0A7K8RFN6), Ubr1 (RHOROS_R12256, A0A7K8RFV2), Siah1 (RHOROS_R04714, A0A7K8RGG1), Asb7 (RHOROS_R00240, A0A7K8RGI7), Klhl3 (RHOROS_R01549, A0A7K8RH45), Socs1_0 (RHOROS_R00417, A0A7K8RHE0), Spsb4 (RHOROS_R07749, A0A7K8RHK0), Asb11 (RHOROS_R11180, A0A7K8RI83), Smurf1 (RHOROS_R10723, A0A7K8RIC8), Mib1 (RHOROS_R12571, A0A7K8RIZ8), March11 (RHOROS_R06608, A0A7K8RJR5), Uhrf2 (RHOROS_R08140, A0A7K8RK44), Nedd4 (RHOROS_R09338, A0A7K8RKP4), Wsb1 (RHOROS_R09449, A0A7K8RKQ1), Uba6 (RHOROS_R06262, A0A7K8RL08), Znrf3 (RHOROS_R13938, A0A7K8RL72), Cbll1 (RHOROS_R12807, A0A7K8RLJ0), Asb6 (RHOROS_R03420, A0A7K8RLK7), Ubac1 (RHOROS_R10804, A0A7K8RM40), Rnf185 (RHOROS_R06176, A0A7K8RNA4), Rnf2 (RHOROS_R03782, A0A7K8RNA7), Klhl22 (RHOROS_R06190, A0A7K8RNB9), Rnf182_0 (RHOROS_R07014, A0A7K8RNS7), Cul5 (RHOROS_R00637, A0A7K8RPI1), Fbxo5 (RHOROS_R09702, A0A7K8RPR5), Klhl21 (RHOROS_R03222, A0A7K8RPU8), Cul2 (RHOROS_R10153, A0A7K8RPV9), Tulp4 (RHOROS_R09904, A0A7K8RQ05), Rnf152 (RHOROS_R10258, A0A7K8RQ30), Mkrn1 (RHOROS_R12609, A0A7K8RQF3), Rnf146 (RHOROS_R00991, A0A7K8RQH1), Asb5 (RHOROS_R11495, A0A7K8RQI7), Asb4 (RHOROS_R08464, A0A7K8RQU4), Siah3 (RHOROS_R02578, A0A7K8RQX3), Hectd1 (RHOROS_R10229, A0A7K8RRY1), Ltn1_1 (RHOROS_R05302, A0A7K8RSC1), Ltn1_0 (RHOROS_R05301, A0A7K8RSC9), Kctd21 (RHOROS_R01166, A0A7K8RSJ9), Hecw1 (RHOROS_R11795, A0A7K8RSX5), Cul4a (RHOROS_R03874, A0A7K8RTN9), Sh3rf3 (RHOROS_R14110, A0A7K8RTQ8), Dtx2 (RHOROS_R00264, A0A7K8RTY8), Socs6 (RHOROS_R10400, A0A7K8RUD9), Mylip (RHOROS_R01151, A0A7K8RXA0), Sh3rf1 (RHOROS_R04299, A0A7K8RXD7), Fbxo25 (RHOROS_R05525, A0A7K8RXM2), Rnf114 (RHOROS_R03956, A0A7K8RY58), Rad18 (RHOROS_R08738, A0A7K8RYT2), Cblb (RHOROS_R05263, A0A7K8RZQ7), Klhl36 (RHOROS_R10091, A0A7K8RZV9), Neurl2 (RHOROS_R09468, A0A7K8S076), Rnf182_1 (RHOROS_R08127, A0A7K8S090), Rnf166 (RHOROS_R02501, A0A7K8S0A6), Spsb3 (RHOROS_R11328, A0A7K8S0M7), Cbl (RHOROS_R09814, A0A7K8S0V6), Tiparp (RHOROS_R12908, A0A7K8S0Z7), Crbn (RHOROS_R08735, A0A7K8S115), Fbxo31 (RHOROS_R05430, A0A7K8S281), Dtx3l_0 (RHOROS_R06143, A0A7K8S2G2), Ifi35_1 (RHOROS_R15988, A0A7K8S2L8), Socs3 (RHOROS_R08098, A0A7K8S318), Dtx1 (RHOROS_R13000, A0A7K8S3U4), Wsb2 (RHOROS_R12998, A0A7K8S3W3), Asb12 (RHOROS_R08348, A0A7K8S456), Dtx3l_1 (RHOROS_R06808, A0A7K8S459), Asb1 (RHOROS_R02907, A0A7K8S4I1), Rnf138 (RHOROS_R08946, A0A7K8S4T5), Socs4 (RHOROS_R14835, A0A7K8S4T9), Socs7 (RHOROS_R11297, A0A7K8S5G6), Spsb1 (RHOROS_R06797, A0A7K8S5K6), Ube4b (RHOROS_R06791, A0A7K8S5P0), Rnf43 (RHOROS_R08275, A0A7K8S5V6), Wwp1 (RHOROS_R12903, A0A7K8S5V7), Anapc16 (RHOROS_R11651, A0A7K8S697), Dtx4 (RHOROS_R03831, A0A7K8S6H2), Ube4a (RHOROS_R14367, A0A7K8S6Z1), Anapc2 (RHOROS_R00908, A0A7K8S7C8), Ddb1 (RHOROS_R11407, A0A7K8S7F7), Siah2 (RHOROS_R02562, A0A7K8S7Q1), Prpf19 (RHOROS_R11405, A0A7K8S7U7), Dcaf13 (RHOROS_R10337, A0A7K8S853), Asb10 (RHOROS_R11565, A0A7K8S8C7), Klhl17 (RHOROS_R04337, A0A7K8S9C9), Nedd4l (RHOROS_R05500, A0A7K8S9F6), Uhrf1 (RHOROS_R08719, A0A7K8S9H9), Asb18 (RHOROS_R03040, A0A7K8SAS0), Spop (RHOROS_R04309, A0A7K8SBQ7), Itch (RHOROS_R11884, A0A7K8SCL7), Rnf2a (RHOROS_R14962, A0A7K8SDJ9), Asb13 (RHOROS_R05888, A0A7K8SDW3), Asb8 (RHOROS_R07355, A0A7K8SE92)

Pathway: protein ubiquitination (protein modification) in Rhodinocichla rosea.
